L-serine biosynthesis in Flavobacterium cyanobacteriorum

Class: Amino-acid biosynthesis. Proteins placed by automatic annotation (unreviewed entries).

Sub-pathway: L-serine from 3-phospho-D-glycerate
Step 2 of 3: phosphoserine transaminase (EC 2.6.1.52). Genes: serC (CHU92_13855, A0A255YV00)
  O-phospho-L-serine + 2-oxoglutarate = 3-phosphooxypyruvate + L-glutamate [RHEA:14329]
  4-(phosphooxy)-L-threonine + 2-oxoglutarate = (R)-3-hydroxy-2-oxo-4-phosphooxybutanoate + L-glutamate [RHEA:16573]
